Valine, leucine and isoleucine degradation in Hymenobacter mucosus DSM 28041
Subsystem of EMBL GEMs Hymenobacter mucosus DSM 28041, a genome-scale metabolic model of Hymenobacter mucosus DSM 28041. It holds 5 reactions and 2 genes.
The model file names no subsystems; reactions are grouped by the subsystem or pathway that their identifiers have in BiGG, VMH, KEGG or MetaCyc, so a group may be only a fragment of its pathway.

- H2O + 2-Methylprop-2-enoyl-CoA -> (S)-3-Hydroxyisobutyryl-CoA in the cytosol. 3-hydroxyacyl-CoA dehydratase (3-hydroxyisobutyryl-CoA) (mitochondria) (EC 4.2.1.17), no gene assigned.
- H2O + Trans-2-Methylbut-2-enoyl-CoA <-> (S)-3-Hydroxy-2-methylbutyryl-CoA in the cytosol. 2 Methylprop 2 enoyl CoA  2 Methylbut 2 enoyl CoA (EC 4.2.1.17), no gene assigned.
- Nicotinamide adenine dinucleotide + (S)-3-Hydroxy-2-methylbutyryl-CoA <-> H+ + Nicotinamide adenine dinucleotide - reduced + 2-Methyl-3-acetoacetyl-CoA in the cytosol. 3 hydroxyacyl CoA dehydrogenase  2 Methylacetoacetyl CoA (EC 1.1.1.35), encoded by WP_089333353.1.
- Coenzyme A + 2-Methyl-3-acetoacetyl-CoA -> Acetyl-CoA + Propanoyl-CoA in the cytosol. 2-Methylacetyl-CoA thiolase (EC 2.3.1.9), encoded by WP_089333354.1.
- (S)-3-Methyl-2-oxopentanoate + Coenzyme A + Nicotinamide adenine dinucleotide -> CO2 + Nicotinamide adenine dinucleotide - reduced + 2-Methylbutanoyl-CoA in the cytosol. 2-oxoisovalerate dehydrogenase (acylating; 3-methyl-2-oxopentanoate) (EC 1.2.1.25), no gene assigned.